Fructose and mannose metabolism in Epidermidibacterium keratini
Subsystem of 1891644.4 (emmamglass/ProbioticsAndWomensHealth), a genome-scale metabolic model of Epidermidibacterium keratini. It holds 12 reactions and 14 genes.
The model file names no subsystems; reactions are grouped by the subsystem or pathway that their identifiers have in BiGG, VMH, KEGG or MetaCyc, so a group may be only a fragment of its pathway.
Gene identifiers with a prefix, such as eke:EK0264_15445, appear to be sequence matches in KEGG and can belong to other species.

- D-Mannose1-phosphate + GTP -> GDP-mannose + PPi in the cytosol. Mannose-1-Phosphate Guanylyltransferase (EC 2.7.7.13), encoded by eke:EK0264_15445.
- beta-D-Mannose + Protein N-pros-phosphohistidine <-> D-mannose-6-phosphate + Protein histidine in the cytosol. Protein-N(pai)-phosphohistidine:sugar N(pai)-phosphotransferase (EC 2.7.1.69), encoded by lzh:D1B17_12095.
- D-Mannose1-phosphate <-> D-mannose-6-phosphate in the cytosol. D-Mannose 6-phosphate 1,6-phosphomutase (EC 5.4.2.8), encoded by eke:EK0264_15500 or eke:EK0264_15210.
- D-mannose-6-phosphate <-> 6-O-phosphonato-beta-D-fructofuranose in the cytosol. D-mannose-6-phosphate aldose-ketose-isomerase (EC 5.3.1.8), encoded by eke:EK0264_15515 or phw:G7075_10375.
- D-Mannitol + Protein N-pros-phosphohistidine <-> 1-O-phosphonato-D-mannitol + Protein histidine in the cytosol. Protein-N(pai)-phosphohistidine:sugar N(pai)-phosphotransferase (EC 2.7.1.69), encoded by dat:HRM2_08670.
- D-Fructose + Protein N-pros-phosphohistidine <-> D-fructose-1-phosphate + Protein histidine in the cytosol. Protein-N(pai)-phosphohistidine:sugar N(pai)-phosphotransferase (EC 2.7.1.69), encoded by eke:EK0264_14205.
- D-fructose-1-phosphate + ATP <-> ADP + H+ + D-fructose-1,6-bisphosphate in the cytosol. Fructose-1-Phosphate Kinase (EC 2.7.1.56), encoded by eke:EK0264_14200.
- D-fructose-1-phosphate <-> Glycerone-phosphate + D-Glyceraldehyde in the cytosol. D-Fructose 1-phosphate D-glyceraldehyde-3-phosphate-lyase (EC 4.1.2.13), encoded by eke:EK0264_07115.
- L-Fuculose1-phosphate <-> L-Lactaldehyde + Glycerone-phosphate in the cytosol. L-Fuculose-1-Phosphate Lactaldehyde-Lyase (EC 4.1.2.17), encoded by eke:EK0264_06335.
- Levan + H2O <-> D-Fructose in the cytosol. beta-D-Fructan fructohydrolase (EC 3.2.1.80), encoded by marf:CJ739_2575.
- Sorbitol + NAD <-> NADH + H+ + D-Fructose in the cytosol. D-Glucitol:NAD+ 2-oxidoreductase (EC 1.1.1.124, 1.1.1.138, 1.1.1.14), encoded by eke:EK0264_11150.
- D-Allose 6-phosphate <-> Allulose 6-phosphate in the cytosol. D-Allose-6-Phosphate Aldose-Ketose-Isomerase (EC 5.3.1.-), encoded by eke:EK0264_03240.

Genes: eke:EK0264_15445, lzh:D1B17_12095, eke:EK0264_15500, eke:EK0264_15210, dat:HRM2_08670, eke:EK0264_14200, marf:CJ739_2575, eke:EK0264_15515, phw:G7075_10375, eke:EK0264_03240, eke:EK0264_06335, eke:EK0264_14205, eke:EK0264_07115, eke:EK0264_11150